Organism: Laetiporus sulphureus 93-53. Proteins placed by automatic annotation (unreviewed entries).

Member: molybdopterin molybdotransferase (EC 2.10.1.1); molybdopterin adenylyltransferase (EC 2.7.7.75). Genes: LAESUDRAFT_726823 (A0A165DSR4)
  adenylyl-molybdopterin + molybdate = Mo-molybdopterin + AMP + H(+) [RHEA:35047]
  molybdopterin + ATP + H(+) = adenylyl-molybdopterin + diphosphate [RHEA:31331]

Pathway: molybdopterin biosynthesis (cofactor biosynthesis) in Laetiporus sulphureus 93-53.
